Protoporphyrin-IX biosynthesis in Thecamonas trahens ATCC 50062

Class: Porphyrin-containing compound metabolism. Proteins placed by automatic annotation (unreviewed entries).

Sub-pathway: coproporphyrinogen-III from 5-aminolevulinate
Step 1 of 4: porphobilinogen synthase (EC 4.2.1.24). Genes: AMSG_02981 (A0A0L0D2X4)
  2 5-aminolevulinate = porphobilinogen + 2 H2O + H(+) [RHEA:24064]
Step 4 of 4: uroporphyrinogen decarboxylase (EC 4.1.1.37). Genes: AMSG_07716 (A0A0L0DK07)
  uroporphyrinogen III + 4 H(+) = coproporphyrinogen III + 4 CO2 [RHEA:19865]
  uroporphyrinogen I + 4 H(+) = coproporphyrinogen I + 4 CO2 [RHEA:31239]

Not placed at a step:
Other members. Genes: AMSG_10209 (A0A0L0DRK5), AMSG_02255 (A0A0L0DW34)
